Organism: Rubneribacter badeniensis. Proteins placed by automatic annotation (unreviewed entries).

Sub-pathway: 1-deoxy-D-xylulose 5-phosphate from D-glyceraldehyde 3-phosphate and pyruvate
Step 1 of 1: 1-deoxy-D-xylulose-5-phosphate synthase (EC 2.2.1.7). Genes: dxs (C2L80_03535, A0A2K2U6T9)
  D-glyceraldehyde 3-phosphate + pyruvate + H(+) = 1-deoxy-D-xylulose 5-phosphate + CO2 [RHEA:12605]

Pathway: 1-deoxy-D-xylulose 5-phosphate biosynthesis (metabolic intermediate biosynthesis) in Rubneribacter badeniensis.
